A KEGG organism pathway
Organism: Heyndrickxia vini (Prokaryotes > Bacteria > Bacilli > Heyndrickxia)
Projected from a reference pathway through KEGG orthologs, so not all of it need apply to this organism.
Only part of this genome's gene assignments is listed here.

Reactions:
L-Selenocysteine => L-Alanine + Hydrogen selenide. L-Selenocysteine + Reduced acceptor <=> Hydrogen selenide + L-Alanine + Acceptor (R03599, EC 4.4.1.16). Catalysed by cysteine desulfurase / selenocysteine lyase: I5776_06055.
Hydrogen selenide => Selenophosphoric acid. ATP + Hydrogen selenide + H2O <=> AMP + Selenophosphoric acid + Orthophosphate (R03595, EC 2.7.9.3). Catalysed by selenide, water dikinase: selD (I5776_10650).
L-Seryl-tRNA(Sec) + Selenophosphoric acid => L-Selenocysteinyl-tRNA(Sec). L-Seryl-tRNA(Sec) + Selenophosphoric acid <=> L-Selenocysteinyl-tRNA(Sec) + Orthophosphate (R08219, EC 2.9.1.1). Catalysed by L-seryl-tRNA(Ser) seleniumtransferase: I5776_03945.
L-Selenocystathionine => Selenohomocysteine. L-Selenocystathionine + H2O <=> Selenohomocysteine + Ammonia + Pyruvate (R04941, EC 4.4.1.13). Catalysed by cysteine-S-conjugate beta-lyase: I5776_03315, I5776_20345.
L-Selenomethionine => Methaneselenol. L-Selenomethionine + H2O <=> Methaneselenol + Ammonia + 2-Oxobutanoate (R04770, EC 4.4.1.11). Catalysed by methionine-gamma-lyase: megL (I5776_02280).
L-Selenomethionine => Selenomethionyl-tRNA(Met). ATP + L-Selenomethionine + tRNA(Met) <=> AMP + Diphosphate + Selenomethionyl-tRNA(Met) (R04773, EC 6.1.1.10). Catalysed by methionyl-tRNA synthetase: metG (I5776_00225).
Selenite => Hydrogen selenide. Hydrogen selenide + 3 NADP+ + 3 H2O <=> Selenite + 3 NADPH + 5 H+ (R03596, EC 1.8.1.9). Catalysed by thioredoxin reductase (NADPH): trxB (I5776_05315), I5776_20520.
Methylselenic acid => Methaneselenol. 2 NADPH + 2 H+ + Methylselenic acid <=> 2 NADP+ + 2 H2O + Methaneselenol (R09372, EC 1.8.1.9). Catalysed by thioredoxin reductase (NADPH): trxB, I5776_20520.

The pathway described above: Selenocompound metabolism - Heyndrickxia vini
KEGG pathway bvj00450
Class: Metabolism > Metabolism of other amino acids
